Glycerol degradation via glycerol kinase pathway in Enterococcus columbae DSM 7374 = ATCC 51263

Class: Polyol metabolism. Proteins placed by automatic annotation (unreviewed entries).

Sub-pathway: sn-glycerol 3-phosphate from glycerol
Step 1 of 1: glycerol kinase (EC 2.7.1.30). Genes: glpK (I568_02242, S1NI90)
  glycerol + ATP = sn-glycerol 3-phosphate + ADP + H(+) [RHEA:21644]
